Organism: Oryza sativa Japonica Group. PlantSEED functional roles with their genes and reactions; genes were assigned by protein similarity to curated Arabidopsis enzymes.

Alpha-galactosidase (EC 3.2.1.22)
  genes: LOC_Os10g35110.2, LOC_Os10g35070.1, LOC_Os07g26900.1, LOC_Os07g48160.1
  H2O + Melibiose <=> beta-D-Glucose + alpha-D-Galactose

PlantSEED subsystem: Melibiose degradation.
Class: Carbohydrates
MetaCyc pathways covered: melibiose degradation